Vesicle trafficking > Golgi-ER retrograde trafficking > Coat protein I (COPI) coatomer machinery > coat protein complex > cargo adaptor F-subcomplex > subunit delta
Zea mays, MapMan bin assignment (PLAZA 5.0)

Identifier: 22.2.1.1.4.3
Parent bin: Vesicle trafficking > Golgi-ER retrograde trafficking > Coat protein I (COPI) coatomer machinery > coat protein complex > cargo adaptor F-subcomplex

Genes assigned to this bin (2):
- LOC541810 (delta-COP)
- LOC100283010 (coatomer subunit delta)
